Biosynthesis of unsaturated fatty acids - Harpia harpyja (harpy eagle)
KEGG pathway hhar01040
Organism: Harpia harpyja (harpy eagle) (Eukaryotes > Animals > Birds > Accipitriformes)
Derived from the reference map by orthology, which does not show that the pathway is active here.
Only part of this genome's gene assignments is listed here.
Class: Metabolism > Lipid metabolism

beta-Oxidation, peroxisome, VLCFA (module M00861, complete in this genome)
Step 1: (6Z,9Z,12Z,15Z,18Z,21Z)-Tetracosahexaenoyl-CoA => (2E,6Z,9Z,12Z,15Z,18Z,21Z)-Tetracosaheptaenoyl-CoA. (6Z,9Z,12Z,15Z,18Z,21Z)-Tetracosahexaenoyl-CoA + Oxygen <=> (2E,6Z,9Z,12Z,15Z,18Z,21Z)-Tetracosaheptaenoyl-CoA + Hydrogen peroxide (R07934, EC 1.3.3.6). Catalysed by acyl-CoA oxidase: ACOX3 (128138889), ACOX1 (128150677).
Step 2: (2E,6Z,9Z,12Z,15Z,18Z,21Z)-Tetracosaheptaenoyl-CoA => (3R,6Z,9Z,12Z,15Z,18Z,21Z)-3-Hydroxytetracosahexaenoyl-CoA. (3R,6Z,9Z,12Z,15Z,18Z,21Z)-3-Hydroxytetracosahexaenoyl-CoA <=> (2E,6Z,9Z,12Z,15Z,18Z,21Z)-Tetracosaheptaenoyl-CoA + H2O (R07935, EC 4.2.1.119). Catalysed by (3R)-3-hydroxyacyl-CoA dehydrogenase / 3a,7a,12a-trihydroxy-5b-cholest-24-enoyl-CoA hydratase / enoyl-CoA hydratase 2: HSD17B4 (128136398).
Step 3: (3R,6Z,9Z,12Z,15Z,18Z,21Z)-3-Hydroxytetracosahexaenoyl-CoA => (6Z,9Z,12Z,15Z,18Z,21Z)-3-Oxotetracosahexaenoyl-CoA. (3R,6Z,9Z,12Z,15Z,18Z,21Z)-3-Hydroxytetracosahexaenoyl-CoA + NAD+ <=> (6Z,9Z,12Z,15Z,18Z,21Z)-3-Oxotetracosahexaenoyl-CoA + NADH + H+ (R07936, EC 1.1.1.-). Catalysed by (3R)-3-hydroxyacyl-CoA dehydrogenase / 3a,7a,12a-trihydroxy-5b-cholest-24-enoyl-CoA hydratase / enoyl-CoA hydratase 2: HSD17B4.
Step 4: (6Z,9Z,12Z,15Z,18Z,21Z)-3-Oxotetracosahexaenoyl-CoA => (4Z,7Z,10Z,13Z,16Z,19Z)-Docosahexaenoyl-CoA. (4Z,7Z,10Z,13Z,16Z,19Z)-Docosahexaenoyl-CoA + Acetyl-CoA <=> CoA + (6Z,9Z,12Z,15Z,18Z,21Z)-3-Oxotetracosahexaenoyl-CoA (R07937, EC 2.3.1.16, 2.3.1.176). Catalysed by acetyl-CoA acyltransferase 1: ACAA1 (128150940); sterol carrier protein 2: SCP2 (128147924).
Step 5: New starting compound: (6Z,9Z,12Z,15Z,18Z)-Tetracosapentaenoyl-CoA => (2E,6Z,9Z,12Z,15Z,18Z)-Tetracosahexaenoyl-CoA. (6Z,9Z,12Z,15Z,18Z)-Tetracosapentaenoyl-CoA + Oxygen <=> (2E,6Z,9Z,12Z,15Z,18Z)-Tetracosahexaenoyl-CoA + Hydrogen peroxide (R07950, EC 1.3.3.6). Catalysed by acyl-CoA oxidase: ACOX3, ACOX1.
Step 6: (2E,6Z,9Z,12Z,15Z,18Z)-Tetracosahexaenoyl-CoA => (3R,6Z,9Z,12Z,15Z,18Z)-3-Hydroxytetracosapentaenoyl-CoA. (3R,6Z,9Z,12Z,15Z,18Z)-3-Hydroxytetracosapentaenoyl-CoA <=> (2E,6Z,9Z,12Z,15Z,18Z)-Tetracosahexaenoyl-CoA + H2O (R07951, EC 4.2.1.119). Catalysed by (3R)-3-hydroxyacyl-CoA dehydrogenase / 3a,7a,12a-trihydroxy-5b-cholest-24-enoyl-CoA hydratase / enoyl-CoA hydratase 2: HSD17B4.
Step 7: (3R,6Z,9Z,12Z,15Z,18Z)-3-Hydroxytetracosapentaenoyl-CoA => (6Z,9Z,12Z,15Z,18Z)-3-Oxotetracosapentaenoyl-CoA. (3R,6Z,9Z,12Z,15Z,18Z)-3-Hydroxytetracosapentaenoyl-CoA + NAD+ <=> (6Z,9Z,12Z,15Z,18Z)-3-Oxotetracosapentaenoyl-CoA + NADH + H+ (R07952, EC 1.1.1.-). Catalysed by (3R)-3-hydroxyacyl-CoA dehydrogenase / 3a,7a,12a-trihydroxy-5b-cholest-24-enoyl-CoA hydratase / enoyl-CoA hydratase 2: HSD17B4.
Step 8: (6Z,9Z,12Z,15Z,18Z)-3-Oxotetracosapentaenoyl-CoA => (4Z,7Z,10Z,13Z,16Z)-Docosapentaenoyl-CoA. (4Z,7Z,10Z,13Z,16Z)-Docosapentaenoyl-CoA + Acetyl-CoA <=> CoA + (6Z,9Z,12Z,15Z,18Z)-3-Oxotetracosapentaenoyl-CoA (R07953, EC 2.3.1.16, 2.3.1.176). Catalysed by acetyl-CoA acyltransferase 1: ACAA1; sterol carrier protein 2: SCP2.

Further reactions
- (4Z,7Z,10Z,13Z,16Z,19Z)-Docosahexaenoyl-CoA => (4Z,7Z,10Z,13Z,16Z,19Z)-Docosahexaenoic acid. (4Z,7Z,10Z,13Z,16Z,19Z)-Docosahexaenoyl-CoA + H2O <=> CoA + (4Z,7Z,10Z,13Z,16Z,19Z)-Docosahexaenoic acid (R08180, EC 3.1.2.2). Catalysed by acyl-coenzyme A thioesterase 1/2/4: 128139579, 128139615.
- Palmitoyl-CoA => Hexadecanoic acid. Palmitoyl-CoA + H2O <=> CoA + Hexadecanoic acid (R01274, EC 3.1.2.2). Catalysed by acyl-coenzyme A thioesterase 1/2/4: 128139579, 128139615; acyl-coenzyme A thioesterase 7: ACOT7 (128144176).
- Palmitoyl-CoA => 3-Oxostearoyl-CoA + CO2 + CoA. Malonyl-CoA + Palmitoyl-CoA <=> 3-Oxostearoyl-CoA + CoA + CO2 (R07758, EC 2.3.1.199). Catalysed by elongation of very long chain fatty acids protein 6: ELOVL6 (128135536), ELOVL3 (128147452).
- 3-Oxostearoyl-CoA + NADPH + H+ => NADP+ + 3-Hydroxyoctadecanoyl-CoA. 3-Oxostearoyl-CoA + NADPH + H+ <=> 3-Hydroxyoctadecanoyl-CoA + NADP+ (R07759, EC 1.1.1.330). Catalysed by 17beta-estradiol 17-dehydrogenase / very-long-chain 3-oxoacyl-CoA reductase: HSD17B12 (128139476).
- 3-Hydroxyoctadecanoyl-CoA => (2E)-Octadecenoyl-CoA. 3-Hydroxyoctadecanoyl-CoA <=> (2E)-Octadecenoyl-CoA + H2O (R07760, EC 4.2.1.134). Catalysed by very-long-chain (3R)-3-hydroxyacyl-CoA dehydratase: HACD4 (128137472), HACD2 (128144220), HACD1 (128148978), HACD3 (128150824).
- NADPH + H+ + (2E)-Octadecenoyl-CoA => Stearoyl-CoA. (2E)-Octadecenoyl-CoA + NADPH + H+ <=> Stearoyl-CoA + NADP+ (R07761, EC 1.3.1.93). Catalysed by very-long-chain enoyl-CoA reductase: 128147302.
- Stearoyl-CoA => Oleoyl-CoA. Stearoyl-CoA + 2 Ferrocytochrome b5 + Oxygen + 2 H+ <=> Oleoyl-CoA + 2 Ferricytochrome b5 + 2 H2O (R02222, EC 1.14.19.1). Catalysed by stearoyl-CoA desaturase (Delta-9 desaturase): SCD5 (128135030), SCD (128147040), 128147042.
- Oleoyl-CoA => (9Z)-Octadecenoic acid. Oleoyl-CoA + H2O <=> CoA + (9Z)-Octadecenoic acid (R08176, EC 3.1.2.2). Catalysed by acyl-coenzyme A thioesterase 1/2/4: 128139579, 128139615; acyl-coenzyme A thioesterase 7: ACOT7.
- Linoleoyl-CoA => gamma-Linolenoyl-CoA. Linoleoyl-CoA + 2 Ferrocytochrome b5 + Oxygen + 2 H+ <=> gamma-Linolenoyl-CoA + 2 Ferricytochrome b5 + 2 H2O (R03814, EC 1.14.19.3). Catalysed by acyl-CoA 6-desaturase (Delta-6 desaturase): 128152955.
- gamma-Linolenoyl-CoA => (6Z,9Z,12Z)-Octadecatrienoic acid. gamma-Linolenoyl-CoA + H2O <=> CoA + (6Z,9Z,12Z)-Octadecatrienoic acid (R08181, EC 3.1.2.2). Catalysed by acyl-coenzyme A thioesterase 1/2/4: 128139579, 128139615; acyl-coenzyme A thioesterase 7: ACOT7.
- Linoleoyl-CoA => Linoleate. Linoleoyl-CoA + H2O <=> CoA + Linoleate (R08177, EC 3.1.2.2). Catalysed by acyl-coenzyme A thioesterase 1/2/4: 128139579, 128139615; acyl-coenzyme A thioesterase 7: ACOT7.
- (9Z,12Z,15Z)-Octadecatrienoyl-CoA => (6Z,9Z,12Z,15Z)-Octadecatetraenoyl-CoA. (9Z,12Z,15Z)-Octadecatrienoyl-CoA + 2 Ferrocytochrome b5 + Oxygen + 2 H+ <=> (6Z,9Z,12Z,15Z)-Octadecatetraenoyl-CoA + 2 Ferricytochrome b5 + 2 H2O (R07933, EC 1.14.19.3). Catalysed by acyl-CoA 6-desaturase (Delta-6 desaturase): 128152955.
- (9Z,12Z,15Z)-Octadecatrienoyl-CoA => (9Z,12Z,15Z)-Octadecatrienoic acid. (9Z,12Z,15Z)-Octadecatrienoyl-CoA + H2O <=> CoA + (9Z,12Z,15Z)-Octadecatrienoic acid (R08178, EC 3.1.2.2). Catalysed by acyl-coenzyme A thioesterase 1/2/4: 128139579, 128139615; acyl-coenzyme A thioesterase 7: ACOT7.
- Oleoyl-CoA => (6Z,9Z)-Octadecadienoyl-CoA. Oleoyl-CoA + 2 Ferrocytochrome b5 + Oxygen + 2 H+ <=> (6Z,9Z)-Octadecadienoyl-CoA + 2 Ferricytochrome b5 + 2 H2O (R12167, EC 1.14.19.3). Catalysed by acyl-CoA 6-desaturase (Delta-6 desaturase): 128152955.
- Stearoyl-CoA => Octadecanoic acid. Stearoyl-CoA + H2O <=> CoA + Octadecanoic acid (R08174, EC 3.1.2.2). Catalysed by acyl-coenzyme A thioesterase 1/2/4: 128139579, 128139615; acyl-coenzyme A thioesterase 7: ACOT7.
- Eicosanoyl-CoA => Icosanoic acid. Eicosanoyl-CoA + H2O <=> CoA + Icosanoic acid (R08175, EC 3.1.2.2). Catalysed by acyl-coenzyme A thioesterase 1/2/4: 128139579, 128139615.
- (9Z,12Z,15Z,18Z,21Z)-Tetracosapentaenoyl-CoA => (6Z,9Z,12Z,15Z,18Z,21Z)-Tetracosahexaenoyl-CoA. (9Z,12Z,15Z,18Z,21Z)-Tetracosapentaenoyl-CoA + 2 Ferrocytochrome b5 + Oxygen + 2 H+ <=> (6Z,9Z,12Z,15Z,18Z,21Z)-Tetracosahexaenoyl-CoA + 2 Ferricytochrome b5 + 2 H2O (R11110, EC 1.14.19.3). Catalysed by acyl-CoA 6-desaturase (Delta-6 desaturase): 128152955.
- (9Z,12Z,15Z,18Z)-Tetracosatetraenoyl-CoA => (6Z,9Z,12Z,15Z,18Z)-Tetracosapentaenoyl-CoA. (9Z,12Z,15Z,18Z)-Tetracosatetraenoyl-CoA + 2 Ferrocytochrome b5 + Oxygen + 2 H+ <=> (6Z,9Z,12Z,15Z,18Z)-Tetracosapentaenoyl-CoA + 2 Ferricytochrome b5 + 2 H2O (R11111, EC 1.14.19.3). Catalysed by acyl-CoA 6-desaturase (Delta-6 desaturase): 128152955.
- Icosenoyl-CoA => (8Z,11Z)-Icosadienoyl-CoA. Icosenoyl-CoA + 2 Ferrocytochrome b5 + Oxygen + 2 H+ <=> (8Z,11Z)-Icosadienoyl-CoA + 2 Ferricytochrome b5 + 2 H2O (R12168, EC 1.14.19.3). Catalysed by acyl-CoA 6-desaturase (Delta-6 desaturase): 128152955.
- (11Z,14Z,17Z)-Icosatrienoyl-CoA => (8Z,11Z,14Z,17Z)-Icosatetraenoyl-CoA. (11Z,14Z,17Z)-Icosatrienoyl-CoA + 2 Ferrocytochrome b5 + Oxygen + 2 H+ <=> (8Z,11Z,14Z,17Z)-Icosatetraenoyl-CoA + 2 Ferricytochrome b5 + 2 H2O (R12170, EC 1.14.19.3). Catalysed by acyl-CoA 6-desaturase (Delta-6 desaturase): 128152955.
- (5Z,8Z,11Z,14Z,17Z)-Icosapentaenoyl-CoA => (5Z,8Z,11Z,14Z,17Z)-Icosapentaenoic acid. (5Z,8Z,11Z,14Z,17Z)-Icosapentaenoyl-CoA + H2O <=> CoA + (5Z,8Z,11Z,14Z,17Z)-Icosapentaenoic acid (R08179, EC 3.1.2.2). Catalysed by acyl-coenzyme A thioesterase 1/2/4: 128139579, 128139615.
- (11Z,14Z)-Icosadienoyl-CoA => 8,11,14-Eicosatrienoyl-CoA. (11Z,14Z)-Icosadienoyl-CoA + 2 Ferrocytochrome b5 + Oxygen + 2 H+ <=> 8,11,14-Eicosatrienoyl-CoA + 2 Ferricytochrome b5 + 2 H2O (R12171, EC 1.14.19.3). Catalysed by acyl-CoA 6-desaturase (Delta-6 desaturase): 128152955.
- 8,11,14-Eicosatrienoyl-CoA => Dihomo-gamma-linolenate. 8,11,14-Eicosatrienoyl-CoA + H2O <=> CoA + Dihomo-gamma-linolenate (R08182, EC 3.1.2.2). Catalysed by acyl-coenzyme A thioesterase 1/2/4: 128139579, 128139615.
- Arachidonyl-CoA => Arachidonate. Arachidonyl-CoA + H2O <=> CoA + Arachidonate (R08183, EC 3.1.2.2). Catalysed by acyl-coenzyme A thioesterase 1/2/4: 128139579, 128139615.
- Palmitoyl-CoA => Sapienoyl-CoA. Palmitoyl-CoA + 2 Ferrocytochrome b5 + Oxygen + 2 H+ <=> Sapienoyl-CoA + 2 Ferricytochrome b5 + 2 H2O (R12172, EC 1.14.19.3). Catalysed by acyl-CoA 6-desaturase (Delta-6 desaturase): 128152955.
- Palmitoyl-CoA => Palmitoleoyl-CoA. Palmitoyl-CoA + 2 Ferrocytochrome b5 + Oxygen + 2 H+ <=> Palmitoleoyl-CoA + 2 Ferricytochrome b5 + 2 H2O (R12173, EC 1.14.19.1). Catalysed by stearoyl-CoA desaturase (Delta-9 desaturase): SCD5, SCD, 128147042.

Other genes on the map
- 128152633: bile acid-CoA:amino acid N-acyltransferase [K00659; EC 2.3.1.65, 3.1.2.27, 3.1.2.2]
- ELOVL2 (128135071): elongation of very long chain fatty acids protein 2 [K10205; EC 2.3.1.199]
- ELOVL5 (128152007): elongation of very long chain fatty acids protein 5 [K10244; EC 2.3.1.199]
- ELOVL1 (128148075): elongation of very long chain fatty acids protein 1 [K10247; EC 2.3.1.199]
- ELOVL4 (128139381): elongation of very long chain fatty acids protein 4 [K10249; EC 2.3.1.199]
- 128142956: elongation of very long chain fatty acids protein 4 [K10249; EC 2.3.1.199]
- 128136181: elongation of very long chain fatty acids protein 7 [K10250; EC 2.3.1.199]
- ELOVL7 (128137613): elongation of very long chain fatty acids protein 7 [K10250; EC 2.3.1.199]

Modules complete in this genome
- Fatty acid elongation in endoplasmic reticulum (M00415)
- beta-Oxidation, peroxisome, VLCFA (M00861)
